EMBL GEMs Gayadomonas joobiniege G7: Histidine metabolism
Organism: Gayadomonas joobiniege G7
10 reactions and 8 genes.
The model file names no subsystems; reactions are grouped by the subsystem or pathway that their identifiers have in BiGG, VMH, KEGG or MetaCyc, so a group may be only a fragment of its pathway.

1. Phosphoribosylpyrophosphate synthetase (PRPPS), EC 2.7.6.1
   ATP + Alpha-D-Ribose 5-phosphate <=> AMP + H+ + 5-Phospho-alpha-D-ribose 1-diphosphate  (cytosol)
   Genes: WP_026052628.1

2. ATP phosphoribosyltransferase (ATPPRT), EC 2.4.2.17
   ATP + 5-Phospho-alpha-D-ribose 1-diphosphate => Diphosphate + 1-(5-Phosphoribosyl)-ATP  (cytosol)

3. Phosphoribosyl-ATP pyrophosphatase (PRATPP), EC 3.6.1.31
   H2O + 1-(5-Phosphoribosyl)-ATP => H+ + Diphosphate + 1-(5-Phosphoribosyl)-AMP  (cytosol)
   Genes: WP_017445256.1

4. Phosphoribosyl-AMP cyclohydrolase (PRAMPC), EC 3.5.4.19
   H2O + 1-(5-Phosphoribosyl)-AMP => 1-(5-Phosphoribosyl)-5-[(5-phosphoribosylamino)methylideneamino]imidazole-4-carboxamide  (cytosol)
   Genes: WP_017445256.1

5. 1-(5-phosphoribosyl)-5-[(5-phosphoribosylamino)methylideneamino)imidazole-4-carboxamide isomerase (PRMICI), EC 5.3.1.16
   1-(5-Phosphoribosyl)-5-[(5-phosphoribosylamino)methylideneamino]imidazole-4-carboxamide <=> 5-[(5-phospho-1-deoxyribulos-1-ylamino)methylideneamino]-1-(5-phosphoribosyl)imidazole-4-carboxamide  (cytosol)
   Genes: WP_017445258.1

6. Imidazole-glycerol-3-phosphate synthase (IG3PS), EC 4.1.3.-
   L-Glutamine + 5-[(5-phospho-1-deoxyribulos-1-ylamino)methylideneamino]-1-(5-phosphoribosyl)imidazole-4-carboxamide => 5-Amino-1-(5-Phospho-D-ribosyl)imidazole-4-carboxamide + D-erythro-1-(Imidazol-4-yl)glycerol 3-phosphate + L-Glutamate + H+  (cytosol)
   Genes: WP_017445257.1 and WP_017445259.1

7. Imidazoleglycerol-phosphate dehydratase (IGPDH), EC 4.2.1.19
   D-erythro-1-(Imidazol-4-yl)glycerol 3-phosphate => H2O + 3-(Imidazol-4-yl)-2-oxopropyl phosphate  (cytosol)
   Genes: WP_017445260.1

8. Histidinol-phosphate transaminase (HSTPT), EC 2.6.1.9
   L-Glutamate + 3-(Imidazol-4-yl)-2-oxopropyl phosphate => 2-Oxoglutarate + L-Histidinol phosphate  (cytosol)
   Genes: WP_017445261.1

9. Histidinol-phosphatase (HISTP), EC 3.1.3.15
   H2O + L-Histidinol phosphate => L-Histidinol + Phosphate  (cytosol)
   Genes: WP_017445260.1

10. Histidinol dehydrogenase (HISTD), EC 1.1.1.23
   H2O + L-Histidinol + 2 NAD+ => 3 H+ + L-Histidine + 2 NADH  (cytosol)
   Genes: WP_017445262.1